Organism: Anaerococcus octavius. Proteins placed by automatic annotation (unreviewed entries).

Sub-pathway: S-adenosyl-L-methionine from L-methionine
Step 1 of 1: methionine adenosyltransferase (EC 2.5.1.6). Genes: metK (CYJ34_07920, A0A2I1M6E5)
  L-methionine + ATP + H2O = S-adenosyl-L-methionine + phosphate + diphosphate [RHEA:21080]

Pathway: S-adenosyl-L-methionine biosynthesis (amino-acid biosynthesis) in Anaerococcus octavius.
